Organism: Dentipellis fragilis. Proteins placed by automatic annotation (unreviewed entries).

Other members. Genes: EVG20_g3036 (A0A4Y9Z6Q6), EVG20_g3039 (A0A4Y9Z795)

Pathway: N-glycan degradation (glycan metabolism) in Dentipellis fragilis.
